Organism: Calamus simplicifolius
Source: MapMan bin assignment (PLAZA 5.0)

Genes assigned to this bin (1):
- CALSI_Maker00049139

MapMan bin: Cell cycle organisation > cell cycle control > regulation > regulatory kinase (WEE1)
Identifier: 13.1.2.4
Parent bin: Cell cycle organisation > cell cycle control > regulation
